A KEGG organism pathway
Organism: Bartonella clarridgeiae (Prokaryotes > Bacteria > Alphaproteobacteria > Bartonella)
Projected from a reference pathway through KEGG orthologs, so not all of it need apply to this organism.

[Interactions and regulation (reference wiring, genes placed by orthology)]
* The complex of fliY + fliM + BARCL_0453 [fliG] acts indirectly on the complex of motA + BARCL_0479 [motB].

[Genes]
* BARCL_0453: putative flagellar motor switch protein FliG [K02410]
* fliM (BARCL_0456): Flagellar motor switch protein FliM [K02416]
* fliY (BARCL_0454): Flagellar motor switch protein fliY [K02417]
* motA (BARCL_0457): Chemotaxis protein motA (Motility protein A) [K02556]
* BARCL_0479: putative flagellar motor protein MotB [K02557]

The pathway described above: Bacterial chemotaxis - Bartonella clarridgeiae
KEGG pathway bcd02030
Class: Cellular Processes > Cell motility
